# Bacterial chemotaxis - Pseudomonas multiresinivorans
KEGG pathway pmui02030
Organism: Pseudomonas multiresinivorans (Prokaryotes > Bacteria > other Gammaproteobacteria > Pseudomonas)
The steps and any description are KEGG's general ones. This genome's genes are matched to them by orthology.
Class: Cellular Processes > Cell motility

Interactions and regulation (reference wiring, genes placed by orthology):
Key: -> activation, -| inhibition, => induced expression, =| repressed expression, --- binding, -+- dissociation, ..> indirect effect, -/- lost interaction, ... state change.
G4G71_01995 [cheA]/G4G71_21150 [cheA] -> G4G71_01990 [cheY]/G4G71_21160 [cheY]; G4G71_02020 [cheB] group (G4G71_02020 [cheB], G4G71_15995 [cheB], G4G71_21145 [cheB], G4G71_02125 [cheBR]); G4G71_20340 [cheV]/G4G71_23855 [cheV] (phosphorylation)
G4G71_02020 [cheB] group -> G4G71_00465 [mcp] group (G4G71_00465 [mcp], G4G71_00470 [mcp], G4G71_01930 [mcp], G4G71_01985 [mcp], G4G71_02005 [mcp], G4G71_05550 [mcp], G4G71_06430 [mcp], G4G71_07975 [mcp], G4G71_08395 [mcp], G4G71_09105 [mcp], G4G71_09845 [mcp], G4G71_11950 [mcp], G4G71_14240 [mcp], G4G71_15890 [mcp], G4G71_19160 [mcp], G4G71_23015 [mcp], G4G71_23635 [mcp], G4G71_25045 [mcp], G4G71_25145 [mcp], G4G71_26665 [mcp], G4G71_26670 [mcp], G4G71_27525 [mcp]); G4G71_00050 [aer]/G4G71_18835 [aer] (demethylation, inhibition)
G4G71_00050 [aer]/G4G71_18835 [aer] -> the complex of G4G71_02000 [cheW]/G4G71_21120 [cheW]/G4G71_21125 [cheW] + G4G71_01995 [cheA]/G4G71_21150 [cheA]
G4G71_00465 [mcp] group -> the complex of G4G71_02000 [cheW]/G4G71_21120 [cheW]/G4G71_21125 [cheW] + G4G71_01995 [cheA]/G4G71_21150 [cheA]
G4G71_01990 [cheY]/G4G71_21160 [cheY] ..> the complex of fliN/G4G71_01605 [fliN] + fliM/G4G71_01600 [fliM] + fliG
the complex of fliN/G4G71_01605 [fliN] + fliM/G4G71_01600 [fliM] + fliG ..> the complex of motA/G4G71_21140 [motA] + motB/motD/G4G71_01515 [motB]
cheD -> G4G71_00465 [mcp] group; G4G71_00050 [aer]/G4G71_18835 [aer]
G4G71_02010 [cheR] group (G4G71_02010 [cheR], G4G71_16000 [cheR], G4G71_23850 [cheR], G4G71_02125 [cheBR]) -> G4G71_00465 [mcp] group; G4G71_00050 [aer]/G4G71_18835 [aer] (methylation, inhibition)
G4G71_21155 [cheZ] -| G4G71_01990 [cheY]/G4G71_21160 [cheY] (dephosphorylation)
fliN/G4G71_01605 [fliN] -| G4G71_01990 [cheY]/G4G71_21160 [cheY] (dephosphorylation)
Dipeptide -> G4G71_03975 [dppA]/G4G71_27295 [dppA]/G4G71_27300 [dppA]

Genes:
G4G71_00465: HAMP domain-containing protein [K03406]
G4G71_00470: HAMP domain-containing protein [K03406]
G4G71_01930: methyl-accepting chemotaxis protein [K03406]
G4G71_01985: methyl-accepting chemotaxis protein [K03406]
G4G71_02005: methyl-accepting chemotaxis protein [K03406]
G4G71_05550: HAMP domain-containing protein [K03406]
G4G71_06430: methyl-accepting chemotaxis protein [K03406]
G4G71_07975: methyl-accepting chemotaxis protein [K03406]
G4G71_08395: methyl-accepting chemotaxis protein [K03406]
G4G71_09105: methyl-accepting chemotaxis protein [K03406]
G4G71_09845: HAMP domain-containing protein [K03406]
G4G71_11950: methyl-accepting chemotaxis protein [K03406]
G4G71_14240: methyl-accepting chemotaxis protein [K03406]
G4G71_15890: methyl-accepting chemotaxis protein [K03406]
G4G71_19160: methyl-accepting chemotaxis protein [K03406]
G4G71_23015: HAMP domain-containing protein [K03406]
G4G71_23635: PAS domain-containing protein [K03406]
G4G71_25045: methyl-accepting chemotaxis protein [K03406]
G4G71_25145: chemotaxis protein [K03406]
G4G71_26665: methyl-accepting chemotaxis protein [K03406]
G4G71_26670: methyl-accepting chemotaxis protein [K03406]
G4G71_27525: methyl-accepting chemotaxis protein [K03406]
G4G71_00050: methyl-accepting chemotaxis protein [K03776]
G4G71_18835: methyl-accepting chemotaxis protein [K03776]
G4G71_03975: ABC transporter substrate-binding protein [K12368]
G4G71_27295: ABC transporter substrate-binding protein [K12368]
G4G71_27300: ABC transporter substrate-binding protein [K12368]
G4G71_01995: chemotaxis protein CheA [K03407; EC 2.7.13.3]
G4G71_21150: chemotaxis protein CheA [K03407; EC 2.7.13.3]
G4G71_02000: chemotaxis protein CheW [K03408]
G4G71_21120: chemotaxis protein CheW [K03408]
G4G71_21125: CheW domain-containing protein [K03408]
G4G71_01990: response regulator [K03413]
G4G71_21160: response regulator [K03413]
G4G71_21155: protein phosphatase CheZ [K03414]
G4G71_02020: chemotaxis response regulator protein-glutamate methylesterase [K03412; EC 3.1.1.61, 3.5.1.44]
G4G71_15995: chemotaxis protein CheB [K03412; EC 3.1.1.61, 3.5.1.44]
G4G71_21145: chemotaxis response regulator protein-glutamate methylesterase [K03412; EC 3.1.1.61, 3.5.1.44]
G4G71_02125: SAM-dependent methyltransferase [K13924; EC 2.1.1.80, 3.1.1.61]
G4G71_20340: response regulator [K03415]
G4G71_23855: chemotaxis protein CheV [K03415]
cheD (G4G71_02015): chemoreceptor glutamine deamidase CheD [K03411; EC 3.5.1.44]
G4G71_02010: chemotaxis protein CheR [K00575; EC 2.1.1.80]
G4G71_16000: protein-glutamate O-methyltransferase CheR [K00575; EC 2.1.1.80]
G4G71_23850: protein-glutamate O-methyltransferase CheR [K00575; EC 2.1.1.80]
fliG (G4G71_01580): flagellar motor switch protein FliG [K02410]
fliG (G4G71_21300): flagellar motor switch protein FliG [K02410]
G4G71_01600: hypothetical protein [K02416]
fliM (G4G71_21230): flagellar motor switch protein FliM [K02416]
G4G71_01605: flagellar motor switch protein FliN [K02417]
fliN (G4G71_21225): flagellar motor switch protein FliN [K02417]
motA (G4G71_01520): flagellar motor stator protein MotA [K02556]
motA (G4G71_05900): flagellar motor stator protein MotA [K02556]
G4G71_21140: flagellar motor protein [K02556]
G4G71_01515: OmpA family protein [K02557]
motB (G4G71_05905): flagellar motor protein MotB [K02557]
motD (G4G71_21135): flagellar motor protein MotD [K02557]
